RNA biosynthesis > RNA polymerase II-dependent transcription > transcription co-activation > MEDIATOR complex > head module > component MED22
Chenopodium quinoa, MapMan bin assignment (MapMan store resource 546)

Identifier: 15.3.4.4.1.8
Parent bin: RNA biosynthesis > RNA polymerase II-dependent transcription > transcription co-activation > MEDIATOR complex > head module

Genes assigned to this bin (2):
- aur62006203-ra
- aur62030412-ra
